Carbohydrate-active enzymes of one genome, by CAZy family (locus or protein name [GenBank protein]).
Glycoside Hydrolases (GH) in 21 proteins; GlycosylTransferases (GT) in 22 proteins; Carbohydrate Esterases (CE) in 2 proteins; Carbohydrate-Binding Modules (CBM) in 5 proteins

GH1
  ABLV68_01705 [XVL48902.1]
  ABLV68_04105 (AscB) [XVL49350.1]
GH2
  ABLV68_03990 [XVL49328.1]
  ABLV68_02135 (UidA) [XVL48981.1]
GH3
  ABLV68_02130 [XVL48980.1]
GH4
  ABLV68_05165 [XVL49540.1]
GH13
  ABLV68_05775 (TreC) [XVL49654.1]
  ABLV68_11545 [XVL48173.1]
GH25
  ABLV68_05205 [XVL49548.1]
GH32
  ABLV68_13895 [XVL48577.1]
GH73
  ABLV68_09195 [XVL47736.1]
  ABLV68_01130 [XVL48798.1]
  ABLV68_12810 [XVL48411.1]
GH120
  ABLV68_04370 [XVL49398.1]
GH170
  ABLV68_01170 [XVL48805.1]
GHnc
  ABLV68_01780 [XVL48916.1]
  ABLV68_03785 [XVL49292.1]
  ABLV68_00165 [XVL48623.1]
  ABLV68_03790 [XVL49293.1]
  ABLV68_09045 [XVL47706.1]
  ABLV68_02735 [XVL49094.1]
GT1
  ABLV68_04410 [XVL49404.1]
GT2
  ABLV68_09695 [XVL47828.1]
  ABLV68_07410 [XVL47397.1]
  ABLV68_04655 [XVL49450.1]
  ABLV68_03220 [XVL49186.1]
  ABLV68_04150 [XVL49358.1]
  ABLV68_04645 [XVL49448.1]
  ABLV68_07085 [XVL47335.1]
  ABLV68_02430 [XVL49036.1]
GT4
  ABLV68_01450 [XVL48854.1]
  ABLV68_11345 (BshA) [XVL48137.1]
  ABLV68_06295 (fragment) [XVL49732.1]
GT26
  ABLV68_07065 (TarA) [XVL47331.1]
GT28
  ABLV68_11170 [XVL48104.1]
  ABLV68_08705 [XVL47645.1]
GT51
  ABLV68_11305 [XVL48129.1]
  ABLV68_13460 (SgtB) [XVL48498.1]
  ABLV68_12610 [XVL48372.1]
GT119
  ABLV68_04890 [XVL49494.1]
  ABLV68_13165 [XVL48472.1]
  ABLV68_09510 [XVL47797.1]
  ABLV68_00110 [XVL48613.1]
CE9
  ABLV68_07395 (NagA) [XVL47394.1]
CEnc
  ABLV68_06375 [XVL49747.1]
CBM50
  ABLV68_11445 (EbpS) [XVL48155.1]
CBM50+CBM50
  ABLV68_07660 [XVL47446.1]
  ABLV68_07190 [XVL47355.1]
CBM50+CBM50+CBM50
  ABLV68_05255 [XVL49558.1]
  ABLV68_05720 [XVL49644.1]

The entry described above is Staphylococcus pseudoxylosus BG2-2.